L-lysine biosynthesis via DAP pathway in Roseomonas mucosa

Class: Amino-acid biosynthesis. Proteins placed by automatic annotation (unreviewed entries).

Sub-pathway: (S)-tetrahydrodipicolinate from L-aspartate
Step 1 of 4: aspartate kinase (EC 2.7.2.4). Genes: APZ41_015015 (A0A1S8D317)
  L-aspartate + ATP = 4-phospho-L-aspartate + ADP [RHEA:23776]
Step 2 of 4: aspartate-semialdehyde dehydrogenase (EC 1.2.1.11). Genes: asd (APZ41_009170, A0A1S8D576), asd (APZ41_001105, A0A1S8DBN9)
  L-aspartate 4-semialdehyde + phosphate + NADP(+) = 4-phospho-L-aspartate + NADPH + H(+) [RHEA:24284]
Step 3 of 4: 4-hydroxy-tetrahydrodipicolinate synthase (EC 4.3.3.7). Genes: dapA (APZ41_013485, A0A1S8D349), dapA (APZ41_004475, A0A1S8D7S4)
  L-aspartate 4-semialdehyde + pyruvate = (2S,4S)-4-hydroxy-2,3,4,5-tetrahydrodipicolinate + H2O + H(+) [RHEA:34171]
Step 4 of 4: 4-hydroxy-tetrahydrodipicolinate reductase (EC 1.17.1.8). Genes: dapB (APZ41_014090, A0A1S8D3L6)
  (S)-2,3,4,5-tetrahydrodipicolinate + NAD(+) + H2O = (2S,4S)-4-hydroxy-2,3,4,5-tetrahydrodipicolinate + NADH + H(+) [RHEA:35323]
  (S)-2,3,4,5-tetrahydrodipicolinate + NADP(+) + H2O = (2S,4S)-4-hydroxy-2,3,4,5-tetrahydrodipicolinate + NADPH + H(+) [RHEA:35331]

Sub-pathway: LL-2,6-diaminopimelate from (S)-tetrahydrodipicolinate (succinylase route)
Step 1 of 3: 2,3,4,5-tetrahydropyridine-2,6-dicarboxylate N-succinyltransferase (EC 2.3.1.117). Genes: dapD (APZ41_010390, A0A1S8D4J5)
  (S)-2,3,4,5-tetrahydrodipicolinate + succinyl-CoA + H2O = (S)-2-succinylamino-6-oxoheptanedioate + CoA [RHEA:17325]
Step 3 of 3: succinyl-diaminopimelate desuccinylase (EC 3.5.1.18). Genes: APZ41_012525 (A0A1S8D3G9), dapE (APZ41_010385, A0A1S8D4K6), APZ41_004220 (A0A1S8DA31)
  N-succinyl-(2S,6S)-2,6-diaminopimelate + H2O = (2S,6S)-2,6-diaminopimelate + succinate [RHEA:22608]

Sub-pathway: DL-2,6-diaminopimelate from LL-2,6-diaminopimelate
Step 1 of 1: diaminopimelate epimerase (EC 5.1.1.7). Genes: dapF (APZ41_019790, A0A1S8CZF9)
  (2S,6S)-2,6-diaminopimelate = meso-2,6-diaminopimelate [RHEA:15393]

Sub-pathway: L-lysine from DL-2,6-diaminopimelate
Step 1 of 1: diaminopimelate decarboxylase (EC 4.1.1.20). Genes: lysA (APZ41_015360, A0A1S8D1X3)
  meso-2,6-diaminopimelate + H(+) = L-lysine + CO2 [RHEA:15101]
